MapMan bin: Protein modification > phosphorylation > CAMK protein kinase superfamily > SNF1-related SnRK1 kinase complex
Species: Davidia involucrata
Database: MapMan bin assignment (PLAZA 5.0)
Identifier: 18.4.5.1
Parent bin: Protein modification > phosphorylation > CAMK protein kinase superfamily
Child terms with annotated genes: Protein modification > phosphorylation > CAMK protein kinase superfamily > SNF1-related SnRK1 kinase complex > catalytic subunit alpha (4); Protein modification > phosphorylation > CAMK protein kinase superfamily > SNF1-related SnRK1 kinase complex > regulatory subunit beta (6); Protein modification > phosphorylation > CAMK protein kinase superfamily > SNF1-related SnRK1 kinase complex > regulatory subunit gamma (3); Protein modification > phosphorylation > CAMK protein kinase superfamily > SNF1-related SnRK1 kinase complex > regulatory subunit betagamma (4)

Protein modification > phosphorylation > CAMK protein kinase superfamily > SNF1-related SnRK1 kinase complex > catalytic subunit alpha (4):
Dinv10660 Dinv12593 Dinv33789 Dinv38749

Protein modification > phosphorylation > CAMK protein kinase superfamily > SNF1-related SnRK1 kinase complex > regulatory subunit beta (6):
- Dinv10715
- Dinv34694
- Dinv21297
- Dinv04398
- Dinv29352
- Dinv26605

Protein modification > phosphorylation > CAMK protein kinase superfamily > SNF1-related SnRK1 kinase complex > regulatory subunit gamma (3):
- Dinv11166
- Dinv42052
- Dinv34211

Protein modification > phosphorylation > CAMK protein kinase superfamily > SNF1-related SnRK1 kinase complex > regulatory subunit betagamma (4):
Dinv40303, Dinv44400, Dinv30776, Dinv13702
